fatty acid beta-oxidation II (peroxisome) in Prevotella koreensis
Subsystem of 2490854.3 (emmamglass/ProbioticsAndWomensHealth), a genome-scale metabolic model of Prevotella koreensis. It holds 3 reactions and 2 genes.
The model file names no subsystems; reactions are grouped by the subsystem or pathway that their identifiers have in BiGG, VMH, KEGG or MetaCyc, so a group may be only a fragment of its pathway.
The model names genes by KEGG entries, such as fnu:FN1424. These are probably homologs, not this organism's own genes.

- Hexanoyl-CoA + O2 -> H2O2 + (2E)-Hexenoyl-CoA in the cytosol. Acyl-Coa Oxidase (EC 1.3.3.6), encoded by fnu:FN1424 or lbi:LEPBI_I1259.
- Myristoyl-CoA + O2 -> (2E)-Tetradecenoyl-CoA + H2O2 in the cytosol. Acyl-Coa Oxidase (EC 1.3.3.6), encoded by lbi:LEPBI_I1259.
- O2 + Palmitoyl-CoA -> (2E)-Hexadecenoyl-CoA + H2O2 in the cytosol. Acyl-Coa Oxidase (EC 1.3.3.6), encoded by lbi:LEPBI_I1259.